Oxidative Phosphorylation in Bacillus salsus IBRC M10078
Subsystem of EMBL GEMs Bacillus salsus IBRC M10078, a genome-scale metabolic model of Bacillus salsus IBRC M10078. It holds 14 reactions and 19 genes.
The model file names no subsystems; reactions are grouped by the subsystem or pathway that their identifiers have in BiGG, VMH, KEGG or MetaCyc, so a group may be only a fragment of its pathway.

reaction | equation | compartment | EC | gene rule | PMID
Calcium transport via ABC system | ATP [cytosol] + H2O [cytosol] + Calcium [extracellular space] => ADP [cytosol] + Calcium [cytosol] + H+ [cytosol] + Phosphate [cytosol] | several | 3.6.3.8 | WP_090858586.1 | -
Glycerol-3-phosphate dehydrogenase (ubiquinone-8) | Glycerol 3-phosphate + Ubiquinone-8 => Dihydroxyacetone phosphate + Ubiquinol-8 | cytosol | - | WP_090849034.1 | -
Glycerol-3-phosphate dehydrogenase (menaquinone-8) | Glycerol 3-phosphate + Menaquinone 8 => Dihydroxyacetone phosphate + Menaquinol 8 | cytosol | - | WP_090849034.1 | -
Glycerol-3-phosphate dehydrogenase (demethylmenaquinone-8) | 2-Demethylmenaquinone 8 + Glycerol 3-phosphate => 2-Demethylmenaquinol 8 + Dihydroxyacetone phosphate | cytosol | 1.1.99.5 | WP_090849034.1 | -
Glucose dehydrogenase (ubiquinone-8 as acceptor) (periplasm) | Ubiquinone-8 [cytosol] + D-Glucose [periplasm] + H2O [periplasm] => Ubiquinol-8 [cytosol] + D-Gluconate [periplasm] + H+ [periplasm] | several | - | WP_090853670.1 | -
L-Lactate dehydrogenase (ubiquinone) | L-Lactate + Ubiquinone-8 => Pyruvate + Ubiquinol-8 | cytosol | 1.1.2.3 | WP_090849821.1 and WP_090849823.1 and WP_090849825.1 | -
L-Lactate dehydrogenase (menaquinone) | L-Lactate + Menaquinone 8 => Menaquinol 8 + Pyruvate | cytosol | 1.1.2.3 | WP_090849821.1 and WP_090849823.1 and WP_090849825.1 | -
NADH dehydrogenase (menaquinone-8 & 0 protons) | H+ + Menaquinone 8 + NADH => Menaquinol 8 + NAD+ | cytosol | - | WP_090854479.1 | -
NADPH Quinone Reductase (Ubiquinone-8) | H+ + NADPH + Ubiquinone-8 => NADP+ + Ubiquinol-8 | cytosol | - | WP_090851840.1 | -
NADPH Quinone Reductase (Menaquinone-8) | H+ + Menaquinone 8 + NADPH => Menaquinol 8 + NADP+ | cytosol | - | WP_090854479.1 | -
NAD transhydrogenase | NAD+ + NADPH => NADH + NADP+ | cytosol | 1.6.1.3 | WP_090849287.1 | -
Nitrite Reductase (NADH) | 5 H+ + 3 NADH + Nitrite => 2 H2O + 3 NAD+ + Ammonium | cytosol | 1.7.1.4 | WP_090857088.1 or (WP_090850870.1 and WP_090850872.1) | -
QRr | H+ + NADPH + Ubiquinone => NADP+ + Ubiquinol | cytosol | - | WP_090851728.1 | -
Thioredoxin reductase (NADPH) | H+ + NADPH + Oxidized thioredoxin => NADP+ + Reduced thioredoxin | cytosol | 1.8.1.9 | WP_090852549.1 or WP_090853737.1 or WP_090854371.1 or WP_090857150.1 or WP_090857472.1 or WP_090858390.1 | -